Organism: Carica papaya
Source: MapMan bin assignment (PLAZA 5.0)

Glycosylase (1):
Cpa.g.sc167.9

Apurinic/apyrimidinic (AP) endonuclease activities (2):
Cpa.g.sc6.256, Cpa.g.sc120.9

Oxoguanine glycosylase (1):
Cpa.g.sc64.123

Glycosylase (1):
Cpa.g.sc85.61

Bifunctional glycosylase/lyase (1):
Cpa.g.sc128.52

Phosphatase (1):
Cpa.g.sc77.9

Protein (1):
Cpa.g.sc10.164

Flap structure-specific endonuclease (1):
Cpa.g.sc48.229

Uracil glycosylase (1):
Cpa.g.sc0.166

MapMan bin: DNA damage response > base excision repair (BER)
Identifier: 14.5
Parent bin: DNA damage response
Child terms with annotated genes: DNA damage response > base excision repair (BER) > formamidopyrimidine-DNA glycosylase (FPG1) (1); DNA damage response > base excision repair (BER) > apurinic/apyrimidinic (AP) endonuclease activities (2); DNA damage response > base excision repair (BER) > oxoguanine DNA glycosylase (OGG1) (1); DNA damage response > base excision repair (BER) > methyladenine-DNA glycosylase (MAG) (1); DNA damage response > base excision repair (BER) > bifunctional DNA glycosylase/lyase (ROS1) (1); DNA damage response > base excision repair (BER) > DNA phosphatase (ZDP) (1); DNA damage response > base excision repair (BER) > DNA repair protein (XRCC1) (1); DNA damage response > base excision repair (BER) > flap structure-specific endonuclease (FEN1) (1); DNA damage response > base excision repair (BER) > uracil repair DNA glycosylase (UNG) (1)
